A KEGG organism pathway
Organism: Grimontia hollisae (Prokaryotes > Bacteria > other Gammaproteobacteria > Grimontia)
Derived from the reference map by orthology, which does not show that the pathway is active here.

Genes:
AL542_04815: undecaprenyl-phosphate alpha-N-acetylglucosaminyl 1-phosphate transferase [K02851; EC 2.7.8.33, 2.7.8.35]

Name of this pathway: O-Antigen repeat unit biosynthesis - Grimontia hollisae
KEGG pathway gho00542
Class: Metabolism > Glycan biosynthesis and metabolism

O-antigen is a repetitive glycan polymer synthesized as the most variable part in the lipopolysaccharide (LPS) biosynthesis (map00541). Structural diversity of O-antigen repeat units results from genetic diversity as summarized here for completely sequenced Escherichia coli genomes, many of which are for pathogenic strains.
